A KEGG organism pathway
Organism: Skermanella mucosa (Prokaryotes > Bacteria > Alphaproteobacteria > Skermanella)
Genes are placed on KEGG's reference pathway by orthology. The organism may not use every step.

Genes
mutS (JL100_029735): DNA mismatch repair protein MutS [K03555]
mutL (JL100_005775): DNA mismatch repair endonuclease MutL [K03572]
JL100_008255: UvrD-helicase domain-containing protein [K03657; EC 5.6.2.4]
xseA (JL100_008070): exodeoxyribonuclease VII large subunit [K03601; EC 3.1.11.6]
JL100_017575: exodeoxyribonuclease VII small subunit [K03602; EC 3.1.11.6]
recJ (JL100_010045): single-stranded-DNA-specific exonuclease RecJ [K07462; EC 3.1.-.-]
ssb (JL100_007180): single-stranded DNA-binding protein [K03111]
JL100_011910: single-stranded DNA-binding protein [K03111]
dnaE (JL100_014530): DNA polymerase III subunit alpha [K02337; EC 2.7.7.7]
dnaN (JL100_000010): DNA polymerase III subunit beta [K02338; EC 2.7.7.7]
JL100_024950: DNA polymerase III subunit gamma/tau [K02343; EC 2.7.7.7]
holA (JL100_029590): DNA polymerase III subunit delta [K02340; EC 2.7.7.7]
JL100_012105: DNA polymerase III subunit delta' [K02341; EC 2.7.7.7]
JL100_009940: PAS domain-containing protein [K02342; EC 2.7.7.7]
JL100_015175: 3'-5' exonuclease [K02342; EC 2.7.7.7]
JL100_023590: 3'-5' exonuclease [K02342; EC 2.7.7.7]
dnaQ (JL100_028905): DNA polymerase III subunit epsilon [K02342; EC 2.7.7.7]
JL100_007635: DNA polymerase III subunit chi [K02339; EC 2.7.7.7]
ligA (JL100_021680): NAD-dependent DNA ligase LigA [K01972; EC 6.5.1.2]

Name of this pathway: Mismatch repair - Skermanella mucosa
KEGG pathway smuc03430
Class: Genetic Information Processing > Replication and repair

DNA mismatch repair (MMR) is a highly conserved biological pathway that plays a key role in maintaining genomic stability. MMR corrects DNA mismatches generated during DNA replication, thereby preventing mutations from becoming permanent in dividing cells. MMR also suppresses homologous recombination and was recently shown to play a role in DNA damage signaling. Defects in MMR are associated with genome-wide instability, predisposition to certain types of cancer including HNPCC, resistance to certain chemotherapeutic agents, and abnormalities in meiosis and sterility in mammalian systems. The Escherichia coli MMR pathway has been extensively studied and is well characterized. In E. coli, the mismatch-activated MutS-MutL-ATP complex licenses MutH to incise the nearest unmethylated GATC sequence. UvrD and an exonuclease generate a gap. This gap is filled by pol III and DNA ligase. The GATC sites are then methylated by Dam. Several human MMR proteins have been identified based on their homology to E. coli MMR proteins. These include human homologs of MutS and MutL. Although E. coli MutS and MutL proteins are homodimers, human MutS and MutL homologs are heterodimers. The role of hemimethylated dGATC sites as a signal for strand discrimination is not conserved from E. coli to human. Human MMR is presumed to be nick-directed in vivo, and is thought to discriminate daughter and template strands using a strand-specific nick.
